A KEGG organism pathway
Organism: Thermanaerosceptrum fracticalcis (Prokaryotes > Bacteria > Clostridia > Thermanaerosceptrum)
Derived from the reference map by orthology, which does not show that the pathway is active here.

Reactions
D-Ornithine <=> 5-Amino-2-oxopentanoic acid. D-Ornithine + 2-Oxo acid <=> 5-Amino-2-oxopentanoic acid + D-Amino acid (R02459, EC 2.6.1.21). Catalysed by D-alanine transaminase: dat (BR63_01410), BR63_09590.
D-Arginine <=> 5-Guanidino-2-oxopentanoate. D-Arginine + 2-Oxo acid <=> 5-Guanidino-2-oxopentanoate + D-Amino acid (R02924, EC 2.6.1.21). Catalysed by D-alanine transaminase: dat, BR63_09590.
L-Alanine <=> D-Alanine (R00401, EC 5.1.1.1). Catalysed by alanine racemase: alr (BR63_09585), BR63_09890, alr (BR63_12635).
D-Alanine <=> Pyruvate. D-Alanine + 2-Oxoglutarate <=> Pyruvate + D-Glutamate (R01148, EC 2.6.1.21). Catalysed by D-alanine transaminase: dat, BR63_09590.
D-Alanine => D-Alanyl-D-alanine. ATP + 2 D-Alanine <=> ADP + Orthophosphate + D-Alanyl-D-alanine (R01150, EC 6.3.2.4). Catalysed by D-alanine-D-alanine ligase: BR63_04425.
D-Alanine <=> Pyruvate. D-Amino acid + Pyruvate <=> 2-Oxo acid + D-Alanine (R01344, EC 2.6.1.21). Catalysed by D-alanine transaminase: dat, BR63_09590.
D-Alanine => O-D-Alanyl-poly(ribitol phosphate). ATP + D-Alanine + Poly(ribitol phosphate) <=> AMP + Diphosphate + O-D-Alanyl-poly(ribitol phosphate) (R02718, EC 6.1.1.13). Catalysed by D-alanine--poly(phosphoribitol) ligase subunit 1: dltA (BR63_18000); D-alanine--poly(phosphoribitol) ligase subunit 2: dltC (BR63_17985).
L-Aspartate <=> D-Aspartate (R00491, EC 5.1.1.13). Catalysed by aspartate racemase: BR63_14040.
D-Glutamine => D-Glutamate. D-Glutamine + H2O <=> D-Glutamate + Ammonia (R01579, EC 3.5.1.2). Catalysed by phosphoribosylformylglycinamidine synthase subunit PurQ / glutaminase: purQ (BR63_09460).
D-Glutamate => UDP-N-acetylmuramoyl-L-alanyl-D-glutamate. ATP + UDP-N-acetylmuramoyl-L-alanine + D-Glutamate <=> ADP + Orthophosphate + UDP-N-acetylmuramoyl-L-alanyl-D-glutamate (R02783, EC 6.3.2.9). Catalysed by UDP-N-acetylmuramoylalanine--D-glutamate ligase: BR63_02325.
L-Glutamate <=> D-Glutamate (R00260, EC 5.1.1.3). Catalysed by glutamate racemase: BR63_15465.
D-Phenylalanine <=> Phenylpyruvate. D-Phenylalanine + 2-Oxoglutarate <=> Phenylpyruvate + D-Glutamate (R01582, EC 2.6.1.21). Catalysed by D-alanine transaminase: dat, BR63_09590.
LL-2,6-Diaminoheptanedioate <=> meso-2,6-Diaminoheptanedioate (R02735, EC 5.1.1.7). Catalysed by diaminopimelate epimerase: BR63_06625, BR63_07050.
meso-2,6-Diaminoheptanedioate => L-Lysine. meso-2,6-Diaminoheptanedioate <=> L-Lysine + CO2 (R00451, EC 4.1.1.20). Catalysed by diaminopimelate decarboxylase: BR63_12820.
D-Lysine => 6-Amino-2-oxohexanoate. D-Lysine + 2-Oxo acid <=> 6-Amino-2-oxohexanoate + D-Amino acid (R02851, EC 2.6.1.21). Catalysed by D-alanine transaminase: dat, BR63_09590.

Name of this pathway: D-Amino acid metabolism - Thermanaerosceptrum fracticalcis
KEGG pathway tfr00470
Class: Metabolism > Metabolism of other amino acids
